Organism: Sphingobacterium deserti. Proteins placed by automatic annotation (unreviewed entries).

Other members. Genes: DI53_1861 (A0A0B8T7H5)

Pathway: purine nucleoside salvage (purine metabolism) in Sphingobacterium deserti.
